Organism: Pseudomonas japonica. Proteins placed by automatic annotation (unreviewed entries).

Sub-pathway: 5-phospho-alpha-D-ribose 1-diphosphate from D-ribose 5-phosphate (route I)
Step 1 of 1: ribose-phosphate diphosphokinase (EC 2.7.6.1). Genes: prs (SAMN05444352_12455, A0A239JZE8)
  D-ribose 5-phosphate + ATP = 5-phospho-alpha-D-ribose 1-diphosphate + AMP + H(+) [RHEA:15609]

Sub-pathway: 5-phospho-alpha-D-ribose 1-diphosphate from D-ribose 5-phosphate (route II)
Step 3 of 3: ribose 1,5-bisphosphate phosphokinase (EC 2.7.4.23). Genes: phnN (SAMN05444352_10659, A0A239DFR0)
  alpha-D-ribose 1,5-bisphosphate + ATP = 5-phospho-alpha-D-ribose 1-diphosphate + ADP [RHEA:20109]

Not placed at a step:
Member: phosphopentomutase (EC 5.4.2.7). Genes: deoB (SAMN05444352_11997, A0A239IPW9)
  alpha-D-ribose 1-phosphate = D-ribose 5-phosphate [RHEA:18793]
  2-deoxy-alpha-D-ribose 1-phosphate = 2-deoxy-D-ribose 5-phosphate [RHEA:27658]

Pathway: 5-phospho-alpha-D-ribose 1-diphosphate biosynthesis (metabolic intermediate biosynthesis) in Pseudomonas japonica.
